Pathway: Exopolysaccharide biosynthesis - Pediococcus acidilactici
KEGG pathway paci00543
Organism: Pediococcus acidilactici (Prokaryotes > Bacteria > Bacilli > Pediococcus)
Genes are placed on KEGG's reference pathway by orthology. The organism may not use every step.
Class: Metabolism > Glycan biosynthesis and metabolism

Genes
  A4V11_08905: undecaprenyl-phosphate alpha-N-acetylglucosaminyl 1-phosphate transferase [K02851; EC 2.7.8.33, 2.7.8.35]
  A4V11_07305: glycosyl transferase [K11936; EC 2.4.1.-]
